RNA processing > RNA modification > snRNA maturation > DSP snRNA processing complex > component DSP3/SIEL
Lotus japonicus, MapMan bin assignment (MapMan store resource 543)

Identifier: 16.2.3.1.3
Parent bin: RNA processing > RNA modification > snRNA maturation > DSP snRNA processing complex

Genes assigned to this bin (1):
- lotjagi1g1v0447300
